A KEGG organism pathway
Organism: Rhagoletis zephyria (snowberry fruit fly) (Eukaryotes > Animals > Insects > Diptera)
Genes are placed on KEGG's reference pathway by orthology. The organism may not use every step.

[Reactions]
- [Protein]-L-serine + UDP-N-acetyl-D-galactosamine => Tn antigen. UDP-N-acetyl-D-galactosamine + [Protein]-L-serine <=> UDP + Tn antigen (R05907, EC 2.4.1.41). Catalysed by polypeptide N-acetylgalactosaminyltransferase: Pgant35A (108367105), 108378332, 108370530, Pgant5 (108371455), Pgant3 (108372218), 108372414, Pgant1 (108363505), 108373017, 108373364, Pgant9 (108364330), 108374107, 108374108, Pgant2 (108365515), 108375454, 108356686, 108357612, 108358855, 108358857, 108359008, 108354064, Pgant7 (108354312).
- Tn antigen => Thomsen-Friedenreich antigen. UDP-D-galactose + Tn antigen <=> UDP + Thomsen-Friedenreich antigen (R05908, EC 2.4.1.122). Catalysed by glycoprotein-N-acetylgalactosamine 3-beta-galactosyltransferase: 108376333, LOC108371248 (108371248), C1GalTA (108371666), LOC108363238 (108363238), LOC108363952 (108363952), LOC108358829 (108358829).

The pathway described above: Mucin type O-glycan biosynthesis - Rhagoletis zephyria (snowberry fruit fly)
KEGG pathway rze00512
Class: Metabolism > Glycan biosynthesis and metabolism
